Organism: Methanococcus maripaludis S2. Proteins placed by automatic annotation (unreviewed entries).

Sub-pathway: (S)-tetrahydrodipicolinate from L-aspartate
Step 1 of 4: aspartate kinase (EC 2.7.2.4). Genes: lysC (MMP1017, Q6LYH4)
  L-aspartate + ATP = 4-phospho-L-aspartate + ADP [RHEA:23776]
Step 2 of 4: aspartate-semialdehyde dehydrogenase (EC 1.2.1.11). Genes: asd (MMP1391, Q6LXG0)
  L-aspartate 4-semialdehyde + phosphate + NADP(+) = 4-phospho-L-aspartate + NADPH + H(+) [RHEA:24284]

Sub-pathway: L-lysine from DL-2,6-diaminopimelate
Step 1 of 1: diaminopimelate decarboxylase (EC 4.1.1.20). Genes: lysA (MMP1200, Q6LXZ3)
  meso-2,6-diaminopimelate + H(+) = L-lysine + CO2 [RHEA:15101]

Pathway: L-lysine biosynthesis via DAP pathway (amino-acid biosynthesis) in Methanococcus maripaludis S2.
